Protoporphyrin-IX biosynthesis in Scedosporium apiospermum

Class: Porphyrin-containing compound metabolism. Proteins placed by automatic annotation (unreviewed entries).

Sub-pathway: 5-aminolevulinate from glycine
Step 1 of 1: 5-aminolevulinate synthase (EC 2.3.1.37). Genes: SAPIO_CDS2968 (A0A084GBY3)
  succinyl-CoA + glycine + H(+) = 5-aminolevulinate + CO2 + CoA [RHEA:12921]

Sub-pathway: coproporphyrinogen-III from 5-aminolevulinate
Step 1 of 4: porphobilinogen synthase (EC 4.2.1.24). Genes: SAPIO_CDS10691 (A0A084FUB2)
  2 5-aminolevulinate = porphobilinogen + 2 H2O + H(+) [RHEA:24064]
Step 4 of 4: uroporphyrinogen decarboxylase (EC 4.1.1.37). Genes: SAPIO_CDS3173 (A0A084GA69)
  uroporphyrinogen III + 4 H(+) = coproporphyrinogen III + 4 CO2 [RHEA:19865]
  uroporphyrinogen I + 4 H(+) = coproporphyrinogen I + 4 CO2 [RHEA:31239]

Sub-pathway: protoporphyrin-IX from protoporphyrinogen-IX
Step 1 of 1: protoporphyrinogen oxidase (EC 1.3.3.4). Genes: SAPIO_CDS3694 (A0A084GBD7)
  protoporphyrinogen IX + 3 O2 = protoporphyrin IX + 3 H2O2 [RHEA:25576]

Not placed at a step:
Other members. Genes: SAPIO_CDS7869 (A0A084G0V2)
